Organism: Sandaracinobacteroides saxicola M6, genome GCF_014117445.1 (Alphaproteobacteria); 1 of 1 orthologous groups of one pathway present.

- Eda, 2-keto-3-deoxy-6-phosphogluconate aldolase (COG0800; EC 4.1.2.14): H3309_RS02365 (WP_182297152.1, 205 aa), H3309_RS12555 (WP_182295035.1, 206 aa)

Pathway or system: Entner-Doudoroff pathway.
